Tetrahydrofolate interconversion in Cryptococcus neoformans H99

Class: One-carbon metabolism. Proteins placed by automatic annotation (unreviewed entries).

Member: glycine hydroxymethyltransferase (EC 2.1.2.1). Genes: CNAG_04601 (J9VY95)
  (6R)-5,10-methylene-5,6,7,8-tetrahydrofolate + glycine + H2O = (6S)-5,6,7,8-tetrahydrofolate + L-serine [RHEA:15481]
Member: formate--tetrahydrofolate ligase (EC 6.3.4.3). Genes: CNAG_07746 (J9VQK7)
  (6S)-5,6,7,8-tetrahydrofolate + formate + ATP = (6R)-10-formyltetrahydrofolate + ADP + phosphate [RHEA:20221]
Other members. Genes: CNAG_00760 (J9VMK3), CNAG_05140 (J9VRV0)
